Organism: Caballeronia sordidicola. Proteins placed by automatic annotation (unreviewed entries).

Other members. Genes: efp (AWB64_02830, A0A158GH29), efp (BSU04_03165, A0A226X9T2), efp (PAMC26510_18895, A0A242MQS6)

Pathway: polypeptide chain elongation (protein biosynthesis) in Caballeronia sordidicola.
